One subsystem of EMBL GEMs Salinimicrobium catena CGMCC 1 6101, a genome-scale metabolic model of Salinimicrobium catena CGMCC 1 6101: 3 reactions and 2 genes.
The model file names no subsystems; reactions are grouped by the subsystem or pathway that their identifiers have in BiGG, VMH, KEGG or MetaCyc, so a group may be only a fragment of its pathway.

1. L-2,3,4,5-tetrahydrodipicolinate N2-acetyltransferase, EC 2.3.1.89
   Acetyl-CoA + H2O + 2,3,4,5-Tetrahydrodipicolinate -> CoA + N-Acetyl-L-2-amino-6-oxopimelate  (cytosol)
   Genes: WP_093112660.1

2. E N-acetyl-L,L-diaminopimelate aminotransferase, EC 2.6.1.-
   L-Glutamate + N-Acetyl-L-2-amino-6-oxopimelate <-> 2-Oxoglutarate + N6-Acetyl-LL-2,6-diaminoheptanedioate  (cytosol)
   Genes: WP_093114231.1

3. N-acetyl-L,L-diaminopimelate deacetylase, EC 3.5.1.47
   H2O + N6-Acetyl-LL-2,6-diaminoheptanedioate <-> LL-2,6-Diaminoheptanedioate + Acetate  (cytosol)

Genes: WP_093114231.1, WP_093112660.1

Subsystem: Lysine biosynthesis